# Nicotinate and nicotinamide metabolism - Mucisphaera calidilacus
KEGG pathway mcad00760
Organism: Mucisphaera calidilacus (Prokaryotes > Bacteria > Planctomycetota > Mucisphaera)
The steps and any description are KEGG's general ones. This genome's genes are matched to them by orthology.
Class: Metabolism > Metabolism of cofactors and vitamins

NAD biosynthesis, aspartate => quinolinate => NAD (module M00115, complete in this genome):
(1) L-Aspartate => Iminoaspartate. L-Aspartate + Oxygen <=> Iminoaspartate + Hydrogen peroxide (R00481, EC 1.4.3.16). Catalysed by L-aspartate oxidase: nadB (Pan265_12060).
(2) Iminoaspartate => Quinolinate. Quinolinate + 2 H2O + Orthophosphate <=> Iminoaspartate + Glycerone phosphate (R04292, EC 2.5.1.72). Catalysed by quinolinate synthase: nadA (Pan265_06480).
(3) Quinolinate => Nicotinate D-ribonucleotide. Nicotinate D-ribonucleotide + Diphosphate + CO2 <=> Quinolinate + 5-Phospho-alpha-D-ribose 1-diphosphate (R03348, EC 2.4.2.19). Catalysed by nicotinate-nucleotide pyrophosphorylase (carboxylating): nadC (Pan265_11460).
(4) Nicotinate D-ribonucleotide <=> Deamino-NAD+. ATP + Nicotinate D-ribonucleotide <=> Diphosphate + Deamino-NAD+ (R03005, EC 2.7.7.18). Catalysed by nicotinate-nucleotide adenylyltransferase: nadD (Pan265_14280).
(5) Deamino-NAD+ => NAD+. ATP + Deamino-NAD+ + L-Glutamine + H2O <=> AMP + Diphosphate + NAD+ + L-Glutamate (R00257, EC 6.3.5.1). Catalysed by NAD+ synthase (glutamine-hydrolysing): nadE_2 (Pan265_23230).

Further reactions:
- Nicotinate D-ribonucleotide => Nicotinate D-ribonucleoside. Nicotinate D-ribonucleotide + H2O <=> Nicotinate D-ribonucleoside + Orthophosphate (R03346, EC 3.1.3.5). Catalysed by 5'-nucleotidase / UDP-sugar diphosphatase: yfkN (Pan265_22620).
- Nicotinamide D-ribonucleotide <=> NAD+. ATP + Nicotinamide D-ribonucleotide <=> Diphosphate + NAD+ (R00137, EC 2.7.7.18). Catalysed by nicotinate-nucleotide adenylyltransferase: nadD.
- NAD+ => NADP+. ATP + NAD+ <=> ADP + NADP+ (R00104, EC 2.7.1.23). Catalysed by NAD+ kinase: ppnK (Pan265_17730).
- NAD+ <=> NADP+. NADPH + NAD+ <=> NADP+ + NADH (R00112, EC 1.6.1.1). Catalysed by NAD(P) transhydrogenase: sthA (Pan265_16670).
- NAD+ <=> NADP+. NADPH + NAD+ + H+ <=> NADP+ + NADH + H+ (R13176, EC 7.1.1.1). Catalysed by proton-translocating NAD(P)+ transhydrogenase subunit alpha: pntA (Pan265_27100), pntAA (Pan265_27110); proton-translocating NAD(P)+ transhydrogenase subunit beta: pntB (Pan265_27090).
- Nicotinamide D-ribonucleotide => Nicotinamide-beta-riboside. Nicotinamide D-ribonucleotide + H2O <=> Nicotinamide-beta-riboside + Orthophosphate (R02323, EC 3.1.3.5). Catalysed by 5'-nucleotidase / UDP-sugar diphosphatase: yfkN.

Modules complete in this genome:
- NAD biosynthesis, aspartate => quinolinate => NAD (M00115)
